Nucleotides and nucleic acids in Lactobacillus ginsenosidimutans EMML 3041
Subsystem of EMBL GEMs Lactobacillus ginsenosidimutans EMML 3041, a genome-scale metabolic model of Lactobacillus ginsenosidimutans EMML 3041. It holds 8 reactions and 6 genes.
The model file names no subsystems; reactions are grouped by the subsystem or pathway that their identifiers have in BiGG, VMH, KEGG or MetaCyc, so a group may be only a fragment of its pathway.

1. Deoxycytidine kinase, EC 2.7.1.145, 2.7.1.213, 2.7.1.74
   ATP + Deoxycytidine → ADP + DCMP + H+  (cytosol)
   Genes: WP_048706352.1

2. NAD kinase  GTP, EC 2.7.1.23
   GTP + Nicotinamide adenine dinucleotide → GDP + H+ + Nicotinamide adenine dinucleotide phosphate  (cytosol)
   Genes: WP_048706035.1

3. NAD kinase  dATP, EC 2.7.1.23
   DATP + Nicotinamide adenine dinucleotide → DADP + H+ + Nicotinamide adenine dinucleotide phosphate  (cytosol)
   Genes: WP_048706035.1

4. NAD kinase  dGTP, EC 2.7.1.23
   DGTP + Nicotinamide adenine dinucleotide → DGDP + H+ + Nicotinamide adenine dinucleotide phosphate  (cytosol)
   Genes: WP_048706035.1

5. NAD kinase  dCTP, EC 2.7.1.23
   DCTP + Nicotinamide adenine dinucleotide → DCDP + H+ + Nicotinamide adenine dinucleotide phosphate  (cytosol)
   Genes: WP_048706035.1

6. NAD kinase  dTTP, EC 2.7.1.23
   DTTP + Nicotinamide adenine dinucleotide → DTDP + H+ + Nicotinamide adenine dinucleotide phosphate  (cytosol)
   Genes: WP_048706035.1

7. Phosphoribosylformylglycinamidine synthase, EC 6.3.5.3
   ATP + N2-Formyl-N1-(5-phospho-D-ribosyl)glycinamide + L-Glutamine + H2O → ADP + 2-(Formamido)-N1-(5-phospho-D-ribosyl)acetamidine + L-Glutamate + 2 H+ + Phosphate  (cytosol)
   Genes: WP_048703348.1 and WP_048703350.1 and WP_048703354.1

8. Phosphoribosylaminoimidazole synthetase, EC 6.3.3.1
   ATP + 2-(Formamido)-N1-(5-phospho-D-ribosyl)acetamidine → ADP + 5-amino-1-(5-phospho-D-ribosyl)imidazole + H+ + Phosphate  (cytosol)
   Genes: WP_048703342.1